One subsystem of AGORA2 Loktanella vestfoldensis SMR4r, a genome-scale metabolic model of Loktanella vestfoldensis SMR4r, version 2.01: 11 reactions and 6 genes.
Reactions are grouped by the subsystem they have in other AGORA2 strains.

1. 1,4-beta-D-Glucan glucohydrolase, EC 3.2.1.21
   cellobiose + Water => 2 D-glucose  (cytoplasm)
   Genes: LOKVESSMR4R_RS06410

2. beta-glucosidase (methyl-alpha-D-glucoside), EC 3.2.1.21
   Water + alpha-Methyl-D-glucoside <=> D-glucose + methanol  (cytoplasm)
   Genes: LOKVESSMR4R_RS06410

3. beta-glucosidase, EC 3.2.1.21
   Water + beta-Methylglucoside <=> D-glucose + methanol  (cytoplasm)
   Genes: LOKVESSMR4R_RS06410

4. Glucose-1-phosphate cytidylyltransferase (EC 2.7.7.33)
   CTP + D-Glucose 1-phosphate + proton <=> CDPglucose + Diphosphate  (cytoplasm)
   Genes: LOKVESSMR4R_RS12105

5. alpha,alpha-trehalose-phosphate synthase (UDP-forming), EC 2.4.1.15
   D-Glucose 6-phosphate + UDPglucose => proton + alpha,alpha-Trehalose 6-phosphate + UDP  (cytoplasm)
   Genes: LOKVESSMR4R_RS04655

6. trehalose-phosphatase, EC 3.1.3.12
   Water + alpha,alpha-Trehalose 6-phosphate => hydrogenphosphate + Trehalose  (cytoplasm)
   Genes: LOKVESSMR4R_RS04650

7. maltose trehalose isomerase, EC 5.4.99.16
   Trehalose <=> Maltose  (cytoplasm)
   Genes: LOKVESSMR4R_RS18115

8. Amylomaltase (maltotriose), EC 2.4.1.25
   Maltose + maltotriose => D-glucose + Maltotetraose  (cytoplasm)
   Genes: LOKVESSMR4R_RS18135

9. Amylomaltase (maltotetraose), EC 2.4.1.25
   Maltose + Maltotetraose => D-glucose + maltopentaose  (cytoplasm)
   Genes: LOKVESSMR4R_RS18135

10. Amylomaltase (maltopentaose), EC 2.4.1.25
   Maltose + maltopentaose => D-glucose + Maltohexaose  (cytoplasm)
   Genes: LOKVESSMR4R_RS18135

11. Amylomaltase (maltohexaose), EC 2.4.1.25
   Maltose + Maltohexaose => D-glucose + maltoheptaose  (cytoplasm)
   Genes: LOKVESSMR4R_RS18135

Genes: LOKVESSMR4R_RS18135, LOKVESSMR4R_RS06410, LOKVESSMR4R_RS12105, LOKVESSMR4R_RS18115, LOKVESSMR4R_RS04650, LOKVESSMR4R_RS04655

Subsystem: Starch and sucrose metabolism